Gluconeogenesis in Nocardia ninae NBRC 108245

Class: Carbohydrate biosynthesis. Proteins placed by automatic annotation (unreviewed entries).

Member: phosphoenolpyruvate carboxykinase (GTP) (EC 4.1.1.32). Genes: pckG (NN4_86550, A0A511MVK3)
  oxaloacetate + GTP = phosphoenolpyruvate + GDP + CO2 [RHEA:10388]
Member: fructose-bisphosphatase (EC 3.1.3.11). Genes: glpX (NN4_42680, A0A511MGP0)
  beta-D-fructose 1,6-bisphosphate + H2O = beta-D-fructose 6-phosphate + phosphate [RHEA:11064]
Member: glucose-6-phosphate isomerase (EC 5.3.1.9). Genes: pgi (NN4_80760, A0A511MTN5)
  alpha-D-glucose 6-phosphate = beta-D-fructose 6-phosphate [RHEA:11816]
Member: triose-phosphate isomerase (EC 5.3.1.1). Genes: tpiA (NN4_34020, A0A511MDZ0)
  D-glyceraldehyde 3-phosphate = dihydroxyacetone phosphate [RHEA:18585]
